A KEGG organism pathway
Organism: Herbaspirillum rubrisubalbicans (Prokaryotes > Bacteria > Betaproteobacteria > Herbaspirillum)
Genes are placed on KEGG's reference pathway by orthology. The organism may not use every step.

## Reaction sequence 1
(1) 3-Phospho-D-glycerate => 3-Phosphonooxypyruvate. 3-Phospho-D-glycerate + NAD+ <=> 3-Phosphonooxypyruvate + NADH + H+ (R01513, EC 1.1.1.95). Catalysed by D-3-phosphoglycerate dehydrogenase / 2-oxoglutarate reductase: serA (Hrubri_4236), serA (Hrubri_4458).
(2) 3-Phosphonooxypyruvate => O-Phospho-L-serine. O-Phospho-L-serine + 2-Oxoglutarate <=> 3-Phosphonooxypyruvate + L-Glutamate (R04173, EC 2.6.1.52). Catalysed by phosphoserine aminotransferase: serC (Hrubri_3662).
(3) O-Phospho-L-serine => L-Serine. O-Phospho-L-serine + H2O <=> L-Serine + Orthophosphate (R00582, EC 3.1.3.3). Catalysed by phosphoserine phosphatase: serB (Hrubri_3042).

## Reaction sequence 2 (genes listed for only part of it)
(1) Formaldehyde => Glycerone. Reaction R01440. No gene is listed for this step.
(2) Glycerone => Glycerone phosphate. Reaction R01011. No gene is listed for this step.
(3) Glycerone phosphate <=> D-Fructose 1,6-bisphosphate. D-Fructose 1,6-bisphosphate <=> Glycerone phosphate + D-Glyceraldehyde 3-phosphate (R01068, EC 4.1.2.13). Catalysed by fructose-bisphosphate aldolase, class II: fbaA (Hrubri_0638).
(4) D-Fructose 1,6-bisphosphate => D-Fructose 6-phosphate. D-Fructose 1,6-bisphosphate + H2O <=> D-Fructose 6-phosphate + Orthophosphate (R00762, EC 3.1.3.11). Catalysed by fructose-1,6-bisphosphatase I: fbp (Hrubri_3515).

## Further reactions
* Glycine => L-Serine. 5,10-Methylenetetrahydrofolate + Glycine + H2O <=> Tetrahydrofolate + L-Serine (R00945, EC 2.1.2.1). Catalysed by glycine hydroxymethyltransferase: glyA (Hrubri_1040).
* 2-Phospho-D-glycerate <=> Phosphoenolpyruvate. 2-Phospho-D-glycerate <=> Phosphoenolpyruvate + H2O (R00658, EC 4.2.1.11). Catalysed by enolase 1/2/3: eno (Hrubri_2822).
* Phosphoenolpyruvate => Oxaloacetate. Orthophosphate + Oxaloacetate <=> H2O + Phosphoenolpyruvate + CO2 (R00345, EC 4.1.1.31). Catalysed by phosphoenolpyruvate carboxylase: ppc (Hrubri_2948).
* Oxaloacetate => (S)-Malate. (S)-Malate + NAD+ <=> Oxaloacetate + NADH + H+ (R00342, EC 1.1.1.37). Catalysed by malate dehydrogenase: mdh (Hrubri_3001).
* Acetate <=> Acetyl phosphate. ATP + Acetate <=> ADP + Acetyl phosphate (R00315, EC 2.7.2.1). Catalysed by acetate kinase: ackA (Hrubri_0252).
* Acetyl phosphate <=> Acetyl-CoA. Acetyl-CoA + Orthophosphate <=> CoA + Acetyl phosphate (R00230, EC 2.3.1.8). Catalysed by phosphate acetyltransferase: pta (Hrubri_0251).
* Acetate <=> Acetyl-CoA. ATP + Acetate + CoA <=> AMP + Diphosphate + Acetyl-CoA (R00235, EC 6.2.1.1). Catalysed by acetyl-CoA synthetase: acs (Hrubri_0038), acs (Hrubri_1391), acs (Hrubri_2885).
* (2R)-3-Sulfolactate => 3-Sulfopyruvate. (2R)-3-Sulfolactate + NAD+ <=> 3-Sulfopyruvate + NADH + H+ (R07136, EC 1.1.1.37). Catalysed by malate dehydrogenase: mdh.
* L-Serine => 5,10-Methylenetetrahydromethanopterin. L-Serine + 5,6,7,8-Tetrahydromethanopterin <=> 5,10-Methylenetetrahydromethanopterin + Glycine + H2O (R09099, EC 2.1.2.1). Catalysed by glycine hydroxymethyltransferase: glyA.
* 2-Phospho-D-glycerate <=> 3-Phospho-D-glycerate (R01518, EC 5.4.2.11). Catalysed by 2,3-bisphosphoglycerate-dependent phosphoglycerate mutase: gpmA (Hrubri_0178); 2,3-bisphosphoglycerate-dependent phosphoglycerate mutase: gpmB (Hrubri_0390).
* Formate => CO2. Formate + NAD+ <=> H+ + CO2 + NADH (R00519, EC 1.17.1.9). Catalysed by formate dehydrogenase major subunit: fdhF (Hrubri_1328); formate dehydrogenase iron-sulfur subunit: fdsB (Hrubri_1327); formate dehydrogenase subunit delta: fdsD (Hrubri_1330); formate dehydrogenase subunit gamma: fdsG (Hrubri_1326).
* Pyruvate => Phosphoenolpyruvate. ATP + Pyruvate + H2O <=> AMP + Phosphoenolpyruvate + Orthophosphate (R00199, EC 2.7.9.2). Catalysed by pyruvate, water dikinase: ppsA (Hrubri_2077).
* S-(Hydroxymethyl)glutathione => S-Formylglutathione. S-(Hydroxymethyl)glutathione + NAD+ <=> S-Formylglutathione + NADH + H+ (R06983, EC 1.1.1.284). Catalysed by S-(hydroxymethyl)glutathione dehydrogenase / alcohol dehydrogenase: adhC (Hrubri_2804).
* S-Formylglutathione => Formate. S-Formylglutathione + H2O <=> Formate + Glutathione (R00527, EC 3.1.2.12). Catalysed by S-formylglutathione hydrolase: Hrubri_2803.
* Trimethylamine N-oxide => Trimethylamine. Trimethylamine + 2 Ferricytochrome c + H2O <=> Trimethylamine N-oxide + 2 Ferrocytochrome c + 2 H+ (R02560, EC 1.7.2.3). Catalysed by trimethylamine-N-oxide reductase (cytochrome c): bisC (Hrubri_0319).

The pathway described above: Methane metabolism - Herbaspirillum rubrisubalbicans
KEGG pathway hrb00680
Class: Metabolism > Energy metabolism

## Modules complete in this genome
* Serine biosynthesis, glycerate-3P => serine (M00020)
